Lipoprotein biosynthesis (N-acyl transfer) in Rhizomicrobium palustre

Class: Protein modification. Proteins placed by automatic annotation (unreviewed entries).

Member: apolipoprotein N-acyltransferase (EC 2.3.1.269). Genes: lnt (FHS83_001439, A0A846MYD1)
  N-terminal S-1,2-diacyl-sn-glyceryl-L-cysteinyl-[lipoprotein] + a glycerophospholipid = N-acyl-S-1,2-diacyl-sn-glyceryl-L-cysteinyl-[lipoprotein] + a 2-acyl-sn-glycero-3-phospholipid + H(+) [RHEA:48228]
